Archaella in Sphingobacterium lactis DSM 22361

Genome GCF_011046555.1 (Bacteroidota); 1 of 14 orthologous groups present.

- AbfR1, Transcriptional regulator of archaellar biosynthesis/biofilm formation AfbR (COG3355): G6N79_RS01810 (WP_103904901.1, 393 aa)
Not found in this genome: ArlA (COG1681), ArlJ (COG1955), ArlH (COG2874), ArlD (COG3351), ArlC (COG3352), ArlF (COG3353), ArlG (COG3354), ArnR (COG4742), ArlK (COG6082), ArlX (COG6090), CheF (COG2469), EarA (COG3373), TbsP (COG6084)
